One subsystem of AGORA2 Roseomonas mucosa ATCC BAA 692, a genome-scale metabolic model of Roseomonas mucosa ATCC BAA 692, version 2.01: 12 reactions and 13 genes.

1. 3,4-Dihydroxy-2-butanone-4-phosphate synthase, EC 4.1.99.12
   D-ribulose 5-phosphate(2-) -> 3,4-dihydroxy-2-butanone 4-phosphate + Formate + H+  (cytosol)
   Genes: (g.242544.CDS.56 or g.242544.CDS.1407 or g.242544.CDS.2995) and (g.242544.CDS.2995 or g.242544.CDS.1407)

2. riboflavin synthase, EC 2.5.1.9
   4-(1-D-Ribitylamino)-5-aminouracil + 3,4-dihydroxy-2-butanone 4-phosphate -> 6,7-Dimethyl-8-(1-D-ribityl)lumazine + 2 H2O + phosphate  (cytosol)
   Genes: g.242544.CDS.1770

3. riboflavin synthase, EC 2.5.1.9
   2 6,7-Dimethyl-8-(1-D-ribityl)lumazine -> 4-(1-D-Ribitylamino)-5-aminouracil + Riboflavin  (cytosol)
   Genes: g.242544.CDS.1019

4. Riboflavin Kinase, EC 2.7.1.26
   ATP + Riboflavin -> ADP + FMN + H+  (cytosol)
   Genes: g.242544.CDS.329 and g.242544.CDS.329

5. FMN Adenylyltransferase, EC 2.7.7.2
   ATP + FMN + H+ -> FAD + Diphosphate  (cytosol)
   Genes: g.242544.CDS.329 and g.242544.CDS.329

6. Ferroxidase, EC 1.16.3.1
   4 Fe2+ + 4 H+ + O2 -> 4 Fe3+ + 2 H2O  (cytosol)
   Genes: g.242544.CDS.2748 or g.242544.CDS.328

7. GTP cyclohydrolase II, EC 3.5.4.25
   GTP + 3 H2O -> 2,5-Diamino-6-hydroxy-4-(5-phosphoribosylamino)-pyrimidine + Formate + 2 H+ + Diphosphate  (cytosol)
   Genes: g.242544.CDS.2995 or g.242544.CDS.1407

8. diaminohydroxyphosphoribosylaminopyrimidine deaminase, EC 3.5.4.26
   2,5-Diamino-6-hydroxy-4-(5-phosphoribosylamino)-pyrimidine + H2O + H+ -> 5-Amino-6-(5-phosphoribosylamino)uracil + Ammonium  (cytosol)
   Genes: ((g.242544.CDS.1015 or g.242544.CDS.1810) and (g.242544.CDS.1810 or g.242544.CDS.1015)) or g.242544.CDS.1217

9. 5-amino-6-(5-phosphoribosylamino)uracil reductase, EC 1.1.1.193
   5-Amino-6-(5-phosphoribosylamino)uracil + H+ + NADPH -> 5-Amino-6-(5-phosphoribitylamino)uracil + NADP+  (cytosol)
   Genes: (g.242544.CDS.1810 or g.242544.CDS.1015) or (g.242544.CDS.1810 or g.242544.CDS.1015)

10. pyrimidine phosphatase, EC 3.1.3.-
   5-Amino-6-(5-phosphoribitylamino)uracil + H2O -> 4-(1-D-Ribitylamino)-5-aminouracil + phosphate  (cytosol)

11. GTP diphosphokinase, EC 2.7.6.5
   ATP + GTP -> AMP + Guanosine 3-diphosphate 5-triphosphate + H+  (cytosol)
   Genes: g.242544.CDS.1532

12. 5-Nucleotidase (dTMP), EC 3.1.3.35, 3.1.3.5, 3.1.3.89
   H2O + NMN -> phosphate + N-Ribosylnicotinamide  (cytosol)
   Genes: g.242544.CDS.4163

Genes: g.242544.CDS.1810, g.242544.CDS.1015, g.242544.CDS.56, g.242544.CDS.1407, g.242544.CDS.2995, g.242544.CDS.1217, g.242544.CDS.2748, g.242544.CDS.328, g.242544.CDS.329, g.242544.CDS.1532, g.242544.CDS.4163, g.242544.CDS.1770, g.242544.CDS.1019

Subsystem: Vitamin B2 metabolism